Cholesterol biosynthesis in Trypanosoma brucei brucei TREU927

Class: Steroid biosynthesis. Proteins placed by automatic annotation (unreviewed entries).

Member: diphosphomevalonate decarboxylase (EC 4.1.1.33). Genes: Tb10.61.2745 (Q388J2), Tb10.05.0010 (Q388P2)
  (R)-5-diphosphomevalonate + ATP = isopentenyl diphosphate + ADP + CO2 + phosphate [RHEA:23732]
